Organism: Flammeovirga pectinis. Proteins placed by automatic annotation (unreviewed entries).

Sub-pathway: sirohydrochlorin from precorrin-2
Step 1 of 1: precorrin-2 dehydrogenase (EC 1.3.1.76). Genes: EI427_04135 (A0A3Q9FNX0)
  precorrin-2 + NAD(+) = sirohydrochlorin + NADH + 2 H(+) [RHEA:15613]

Pathway: siroheme biosynthesis (porphyrin-containing compound metabolism) in Flammeovirga pectinis.
